# Protein homeostasis > ubiquitin-proteasome system > N-degron pathways > Arg/N-degron pathway > N-terminal modification > arginyl-tRNA-protein transferase (ATE)

Organism: Sorghum bicolor
Source: MapMan bin assignment (PLAZA 5.0)

Genes assigned to this bin (2):
- LOC8072511 (arginyl-tRNA--protein transferase 2)
- LOC8155690 (arginyl-tRNA--protein transferase 2)

Identifier: 19.2.1.2.1.2
Parent bin: Protein homeostasis > ubiquitin-proteasome system > N-degron pathways > Arg/N-degron pathway > N-terminal modification
